A KEGG organism pathway
Organism: Culex pipiens pallens (northern house mosquito) (Eukaryotes > Animals > Insects > Diptera)
Projected from a reference pathway through KEGG orthologs, so not all of it need apply to this organism.

Reactions:
Phenylpyruvate <=> L-Phenylalanine. L-Phenylalanine + 2-Oxoglutarate <=> Phenylpyruvate + L-Glutamate (R00694, EC 2.6.1.1). Catalysed by aspartate aminotransferase, cytoplasmic: Got1 (120428729); aspartate aminotransferase, mitochondrial: Got2 (120428234).
Phenylpyruvate => 2-Hydroxyphenylacetate. Phenylpyruvate + Oxygen <=> 2-Hydroxyphenylacetate + CO2 (R01372, EC 1.13.11.27). Catalysed by 4-hydroxyphenylpyruvate dioxygenase: 120412761.
L-Phenylalanine => Phenethylamine. L-Phenylalanine <=> Phenethylamine + CO2 (R00699, EC 4.1.1.28). Catalysed by aromatic-L-amino-acid/L-tryptophan decarboxylase: 120415536.
Phenethylamine <=> Phenylacetaldehyde. Phenethylamine + Oxygen + H2O <=> Phenylacetaldehyde + Ammonia + Hydrogen peroxide (R02613, EC 1.4.3.4). Catalysed by monoamine oxidase: shps (120425840).
L-Phenylalanine => L-Tyrosine. Tetrahydrobiopterin + L-Phenylalanine + Oxygen <=> Dihydrobiopterin + L-Tyrosine + H2O (R01795, EC 1.14.16.1). Catalysed by phenylalanine-4-hydroxylase: 120423027.

Name of this pathway: Phenylalanine metabolism - Culex pipiens pallens (northern house mosquito)
KEGG pathway cpii00360
Class: Metabolism > Amino acid metabolism
